Riboflavin biosynthesis in Halomonas nitroreducens

Class: Cofactor biosynthesis. Proteins placed by automatic annotation (unreviewed entries).

Sub-pathway: 2-hydroxy-3-oxobutyl phosphate from D-ribulose 5-phosphate
Step 1 of 1: 3,4-dihydroxy-2-butanone-4-phosphate synthase (EC 4.1.99.12). Genes: ribB (EKG36_01670, A0A431V919)
  D-ribulose 5-phosphate = (2S)-2-hydroxy-3-oxobutyl phosphate + formate + H(+) [RHEA:18457]

Sub-pathway: 5-amino-6-(D-ribitylamino)uracil from GTP
Step 1 of 4: GTP cyclohydrolase II (EC 3.5.4.25). Genes: ribA (EKG36_05725, A0A431V5C2)
  GTP + 4 H2O = 2,5-diamino-6-hydroxy-4-(5-phosphoribosylamino)-pyrimidine + formate + 2 phosphate + 3 H(+) [RHEA:23704]
Step 2 of 4: diaminohydroxyphosphoribosylaminopyrimidine deaminase (EC 3.5.4.26); 5-amino-6-(5-phosphoribosylamino)uracil reductase (EC 1.1.1.193). Genes: ribD (EKG36_01665, A0A431V937)
  2,5-diamino-6-hydroxy-4-(5-phosphoribosylamino)-pyrimidine + H2O + H(+) = 5-amino-6-(5-phospho-D-ribosylamino)uracil + NH4(+) [RHEA:21868]
  5-amino-6-(5-phospho-D-ribitylamino)uracil + NADP(+) = 5-amino-6-(5-phospho-D-ribosylamino)uracil + NADPH + H(+) [RHEA:17845]

Sub-pathway: riboflavin from 2-hydroxy-3-oxobutyl phosphate and 5-amino-6-(D-ribitylamino)uracil
Step 1 of 2: 6,7-dimethyl-8-ribityllumazine synthase (EC 2.5.1.78). Genes: ribH (EKG36_01675, A0A431V932)
  (2S)-2-hydroxy-3-oxobutyl phosphate + 5-amino-6-(D-ribitylamino)uracil = 6,7-dimethyl-8-(1-D-ribityl)lumazine + phosphate + 2 H2O + H(+) [RHEA:26152]
